One subsystem of EMBL GEMs Thermincola ferriacetica Z 0001, a genome-scale metabolic model of Thermincola ferriacetica Z 0001: 4 reactions and 4 genes.
The model file names no subsystems; reactions are grouped by the subsystem or pathway that their identifiers have in BiGG, VMH, KEGG or MetaCyc, so a group may be only a fragment of its pathway.

1. Malic enzyme (NAD), EC 1.1.1.39
   L-Malate + NAD+ => CO2 + NADH + Pyruvate  (cytosol)
   Genes: WP_052216747.1

2. Malic enzyme (NADP), EC 1.1.1.40
   L-Malate + NADP+ => CO2 + NADPH + Pyruvate  (cytosol)
   Genes: WP_052216747.1

3. Inorganic diphosphatase, EC 3.6.1.1
   H2O + Diphosphate => H+ + 2 Phosphate  (cytosol)
   Genes: WP_052217201.1 or WP_052218612.1 or WP_052218970.1

4. Inorganic triphosphatase, EC 3.6.1.25
   H2O + Inorganic triphosphate => H+ + Phosphate + Diphosphate  (cytosol)
   Genes: WP_052217201.1 or WP_052218612.1

Subsystem: Anaplerotic Reactions